AGORA2 Burkholderia cepacia LO6: genome-scale metabolic model of Burkholderia cepacia LO6 (version 2.01)
AGORA2 reconstructs the metabolism of human-associated microbes: drafts from KBase/ModelSEED refined with the DEMETER pipeline (Heinken et al. 2023, PMID 36658342).

The model has 1720 reactions, 1477 metabolites and 944 genes. Metabolites by compartment: cytosol 1155, extracellular space 161, periplasm 161.

Subsystems (reactions, genes):
- Transport, periplasmatic: 348, 0
- Glycerophospholipid metabolism: 182, 27
- Exchange/demand reaction: 169, 111
- Fatty acid synthesis: 114, 29
- Nucleotide interconversion: 57, 37
- Arginine and proline metabolism: 39, 46
- Valine, leucine, and isoleucine metabolism: 38, 42
- Cell wall biosynthesis: 33, 24
- Lipopolysaccharide biosynthesis: 30, 21
- Pentose phosphate pathway: 29, 30
- Glycolysis/gluconeogenesis: 28, 37
- Vitamin B12 metabolism: 27, 18
- Glycine, serine, alanine, and threonine metabolism: 27, 33
- Reactions with no subsystem: 25, 14
- Glyoxylate and dicarboxylate metabolism: 23, 35
- Ubiquinone and other terpenoid-quinone biosynthesis: 22, 8
- Folate metabolism: 22, 17
- Citric acid cycle: 19, 16
- Phenylalanine metabolism: 19, 26
- Pentose and glucuronate interconversions: 18, 11
- Methionine and cysteine metabolism: 18, 22
- Peptide metabolism: 18, 5
- NAD metabolism: 18, 20
- Histidine metabolism: 18, 25
- Terpenoid backbone biosynthesis: 18, 13
- Pyruvate metabolism: 17, 29
- Lysine metabolism: 15, 6
- Fructose and mannose metabolism: 15, 18
- Tyrosine metabolism: 14, 26
- Butanoate metabolism: 14, 23
- Purine catabolism: 13, 18
- Tryptophan metabolism: 13, 17
- Aminosugar metabolism: 13, 17
- Starch and sucrose metabolism: 13, 9
- Vitamin B6 metabolism: 12, 8
- Purine synthesis: 12, 11
- Alanine and aspartate metabolism: 12, 28
- Benzoate degradation: 11, 16
- Vitamin B2 metabolism: 11, 10
- Ascorbate and aldarate metabolism: 10, 10
- Glutamate metabolism: 10, 15
- CoA synthesis: 10, 12
- Inositol phosphate metabolism: 9, 8
- Thiamine metabolism: 9, 10
- Pyrimidine synthesis: 9, 18
- Heme synthesis: 9, 8
- Propanoate metabolism: 8, 14
- Fatty acid oxidation: 8, 10
- Urea cycle: 8, 10
- Glutathione metabolism: 7, 12
- Sulfur metabolism: 7, 12
- Pyrimidine catabolism: 7, 6
- Galactose metabolism: 7, 11
- Beta-alanine metabolism: 5, 12
- Biotin metabolism: 5, 8
- Unassigned: 5, 7
- Nucleotide salvage pathway: 4, 4
- Tetrahydrobiopterin metabolism: 4, 5
- Cholesterol metabolism: 4, 4
- Others: 4, 9
- Naphthalene degradation: 3, 1
- Nitrogen metabolism: 3, 3
- ROS detoxification: 3, 6
- Polycyclic aromatic hydrocarbon degradation: 2, 1
- Aminobenzoate degradation: 2, 2
- Nucleotide sugar metabolism: 2, 2
- tRNA Charging: 2, 2
- Drug metabolism: 2, 0
- Carbon fixation pathways in prokaryotes: 1, 8
- Phosphonate and phosphinate metabolism: 1, 2
- Transport, extracellular: 1, 0
- Vitamin C metabolism: 1, 1
- Miscellaneous: 1, 4
- Biosynthesis of siderophore group nonribosomal peptides: 1, 2
- Oxidative phosphorylation: 1, 1
- Selenoamino acid metabolism: 1, 1